Ether lipid biosynthesis in Ibidorhyncha struthersii

Class: Glycerolipid metabolism. Proteins placed by automatic annotation (unreviewed entries).

Member: alkylglycerone-phosphate synthase (EC 2.5.1.26). Genes: Agps_2 (IBISTR_R01864, A0A7K7U3K6), Agps_1 (IBISTR_R01863, A0A7K7U413), Agps_0 (IBISTR_R01862, A0A7K7U419)
  a long chain fatty alcohol + a 1-acylglycerone 3-phosphate = a 1-O-alkylglycerone 3-phosphate + a long-chain fatty acid + H(+) [RHEA:36171]
